PECAM1 interactions

Organism: Rattus norvegicus
Source: Reactome R-RNO-210990

Inferred computationally, by protein orthology, from the curated human pathway; names of forms and residue numbers follow that pathway's proteins.

Evidence (PubMed): 14619965, 12681475

Part of: Cell surface interactions at the vascular wall

Steps, following the curated links (steps without a link are placed after those that make their inputs):

Step 1: Trans-homophilic interaction of PECAM-1
2 PECAM1 -> PECAM1 dimer
Location: plasma membrane
Where:
  PECAM1 dimer = complex of 2 PECAM1
Evidence (PubMed): 9252369, 10425179

Step 2: Phosphorylation of PECAM-1 by Fyn or Lyn or c-Src
4 ATP [cytosol] + PECAM1 dimer [plasma membrane] -> p-Y663,Y686-PECAM1 dimer [plasma membrane] + 4 ADP [cytosol]
Catalyst: Src family tyrosine kinases (SFKs) [cytosol], protein tyrosine kinase activity (EC 2.7.10.2)
Where:
  p-Y663,Y686-PECAM1 dimer = complex of 2 phospho-Pecam1
  phospho-Pecam1: with O4'-phospho-L-tyrosine at 663, O4'-phospho-L-tyrosine at 686
  Src family tyrosine kinases (SFKs) = any of Fyn, Lyn, YES1, Src, LCK
Evidence (PubMed): 9624175, 10858437
Next: step 6, step 4, step 3, step 5

Step 3: Interaction of PECAM-1 and PLC gamma1
PLCG1 [cytosol] + phospho-Pecam1 [plasma membrane] -> PECAM-1:PLC gamma1 complex [plasma membrane]
Where:
  PECAM-1:PLC gamma1 complex = complex of PLCG1, phospho-Pecam1
Evidence (PubMed): 10350061

Step 4: Interaction of PECAM-1 and SHP-1
PTPN6 [cytosol] + phospho-Pecam1 [plasma membrane] -> PECAM-1:SHP-1 complex [plasma membrane]
Where:
  PECAM-1:SHP-1 complex = complex of PTPN6, phospho-Pecam1
Evidence (PubMed): 10350061, 9774457
Follows, from another pathway: PECAM1 is phosphorylated (in Platelet sensitization by LDL)

Step 5: Interaction of PECAM-1 and SHIP
phospho-Pecam1 [plasma membrane] + INPP5D [cytosol] -> PECAM-1:SHIP1 complex [plasma membrane]
Where:
  PECAM-1:SHIP1 complex = complex of phospho-Pecam1, INPP5D
Evidence (PubMed): 10350061

Step 6: Interaction of PECAM-1 and SHP-2
PTPN11 [cytosol] + phospho-Pecam1 [plasma membrane] -> PECAM-1:SHP-2 complex [plasma membrane]
Where:
  PECAM-1:SHP-2 complex = complex of PTPN11, phospho-Pecam1
Evidence (PubMed): 9054388
Follows, from another pathway: PECAM1 is phosphorylated (in Platelet sensitization by LDL)

Step 7: Interaction of integrin alphaVbeta3 with PECAM1
PECAM1 + Integrin alphaVbeta3 -> Integrin alphaVbeta3:PECAM1
Location: plasma membrane
Where:
  Integrin alphaVbeta3 = complex of ITGB3, ITGAV(31-1048)
  Integrin alphaVbeta3:PECAM1 = complex of PECAM1, Integrin alphaVbeta3
Evidence (PubMed): 7542249, 8838667

Participating genes (12): Fyn, Inpp5d, Itgav, Itgb3, Lck, Lyn, Pecam1, Plcg1, Ptpn11, Ptpn6, Src, Yes1